Tricarboxylic acid cycle in Nocardioides exalbidus

Class: Carbohydrate metabolism. Proteins placed by automatic annotation (unreviewed entries).

Sub-pathway: (S)-malate from fumarate
Step 1 of 1: fumarate hydratase (EC 4.2.1.2). Genes: fumC (SAMN04489844_0426, A0A1H4K410)
  (S)-malate = fumarate + H2O [RHEA:12460]

Sub-pathway: isocitrate from oxaloacetate
Step 1 of 2: citrate synthase (unknown stereospecificity) (EC 2.3.3.16); citrate (Si)-synthase (EC 2.3.3.1). Genes: SAMN04489844_2406 (A0A1H4T005)
  oxaloacetate + acetyl-CoA + H2O = citrate + CoA + H(+) [RHEA:16845]
Step 2 of 2: aconitate hydratase (EC 4.2.1.3). Genes: SAMN04489844_3574 (A0A1H4XKW3)
  citrate = D-threo-isocitrate [RHEA:10336]

Sub-pathway: succinyl-CoA from 2-oxoglutarate (dehydrogenase route)
Step 1 of 1: dihydrolipoyllysine-residue succinyltransferase (EC 2.3.1.61); oxoglutarate dehydrogenase (succinyl-transferring) (EC 1.2.4.2). Genes: SAMN04489844_2959 (A0A1H4V896)
  N(6)-[(R)-dihydrolipoyl]-L-lysyl-[protein] + succinyl-CoA = N(6)-[(R)-S(8)-succinyldihydrolipoyl]-L-lysyl-[protein] + CoA [RHEA:15213]
  N(6)-[(R)-lipoyl]-L-lysyl-[protein] + 2-oxoglutarate + H(+) = N(6)-[(R)-S(8)-succinyldihydrolipoyl]-L-lysyl-[protein] + CO2 [RHEA:12188]

Sub-pathway: succinate from succinyl-CoA (ligase route)
Step 1 of 1: succinate--CoA ligase (ADP-forming) (EC 6.2.1.5); succinate--CoA ligase (GDP-forming) (EC 6.2.1.4). Genes: sucC (SAMN04489844_2511, A0A1H4TG57), sucD (SAMN04489844_2512, A0A1H4TGD9)
  succinate + ATP + CoA = succinyl-CoA + ADP + phosphate [RHEA:17661]
  GTP + succinate + CoA = succinyl-CoA + GDP + phosphate [RHEA:22120]

Not placed at a step:
Other members. Genes: SAMN04489844_0796 (A0A1H4L6U6)
